A KEGG organism pathway
Organism: Salinicoccus sp. HZC-1 (Prokaryotes > Bacteria > Bacilli > Salinicoccus)
The steps and any description are KEGG's general ones. This genome's genes are matched to them by orthology.
Only part of this genome's gene assignments is listed here.

Reactions:
Malonyl-[acp] methyl ester => 3-Ketoglutaryl-[acp] methyl ester. Malonyl-[acp] methyl ester + Malonyl-[acyl-carrier protein] <=> 3-Ketoglutaryl-[acp] methyl ester + CO2 + Acyl-carrier protein (R10115, EC 2.3.1.179). Catalysed by 3-oxoacyl-[acyl-carrier-protein] synthase II: fabF (ACKRAT_03055).
Enoylglutaryl-[acp] methyl ester => Glutaryl-[acp] methyl ester. Enoylglutaryl-[acp] methyl ester + NADPH + H+ <=> Glutaryl-[acp] methyl ester + NADP+ (R10118, EC 1.3.1.10). Catalysed by enoyl-[acyl-carrier protein] reductase I: fabI (ACKRAT_03165).
Glutaryl-[acp] methyl ester => 3-Ketopimeloyl-[acp] methyl ester. Glutaryl-[acp] methyl ester + Malonyl-[acyl-carrier protein] <=> 3-Ketopimeloyl-[acp] methyl ester + CO2 + Acyl-carrier protein (R10119, EC 2.3.1.179). Catalysed by 3-oxoacyl-[acyl-carrier-protein] synthase II: fabF.
Enoylpimeloyl-[acp] methyl ester => Pimeloyl-[acyl-carrier protein] methyl ester. Enoylpimeloyl-[acp] methyl ester + NADPH + H+ <=> Pimeloyl-[acyl-carrier protein] methyl ester + NADP+ (R10122, EC 1.3.1.10). Catalysed by enoyl-[acyl-carrier protein] reductase I: fabI.

This pathway is Biotin metabolism - Salinicoccus sp. HZC-1.
KEGG pathway sahz00780
Class: Metabolism > Metabolism of cofactors and vitamins

Biotin (vitamin H or vitamin B7) is the essential cofactor of biotin-dependent carboxylases, such as pyruvate carboxylase and acetyl-CoA carboxylase. Mammals cannot synthesize biotin, while in bacteria, fungi, and plants it is synthesized from pimelate thioester through different pathways. In E. coli and many organisms, pimelate thioester is derived from malonyl-ACP. The pathway starts with the methylation to malonyl-ACP methyl ester, followed by the fatty acid chain elongation cycle to form pimeloyl-ACP methyl ester, which is then demethylated to form pimeloyl-ACP. Pimeloyl-ACP is converted to biotin through the final four steps in the biotin bicyclic ring assembly, which are conserved among biotin-producing organisms. In B. subtilis, biotin is derived from pimeloyl-ACP formed by oxidative cleavage of long-chain acyl-ACPs. Some bacteria synthesize biotin from pimeloyl-CoA derived from pimelate. Biotin is covalently attached to biotin-dependent carboxylase by biotin protein ligase, also known as holocarboxylase synthase in mammals, to form an active holocarboxylase. After degradation of the biotinylated carboxylase into biocytin, it is further degraded by biotinidase to release free biotin, which is recycled in holocarboxylase synthesis. Biotin is catabolized by beta-oxidation of the valeric acid side chain or oxidation of sulfur in the heterocyclic ring.
